A KEGG organism pathway
Organism: Parelusimicrobium proximum (Prokaryotes > Bacteria > Elusimicrobiota > Parelusimicrobium)
Genes are placed on KEGG's reference pathway by orthology. The organism may not use every step.
Only part of this genome's gene assignments is listed here.

[Genes]
- Dip518_000684: DNA helicase-2 / ATP-dependent DNA helicase PcrA [K03657; EC 5.6.2.4]
- Dip518_001025: excinuclease ABC subunit B [K03702]

The pathway described above: Nucleotide excision repair - Parelusimicrobium proximum
KEGG pathway pprx03420
Class: Genetic Information Processing > Replication and repair
